Cell wall organisation > pectin > rhamnogalacturonan I
Hordeum vulgare, MapMan bin assignment (PLAZA 5.0)

Identifier: 21.3.2
Parent bin: Cell wall organisation > pectin
Child terms with annotated genes: Cell wall organisation > pectin > rhamnogalacturonan I > biosynthesis (12); Cell wall organisation > pectin > rhamnogalacturonan I > modification and degradation (32)

Cell wall organisation > pectin > rhamnogalacturonan I > biosynthesis (12):
Horvu_MOREX_7H01G254400 Horvu_MOREX_4H01G274500 Horvu_MOREX_3H01G105700 Horvu_MOREX_1H01G108900 Horvu_MOREX_5H01G410800 Horvu_MOREX_7H01G278900 Horvu_MOREX_7H01G551500 Horvu_MOREX_2H01G266200 Horvu_MOREX_6H01G444400 Horvu_MOREX_4H01G433300 Horvu_MOREX_6H01G425900 Horvu_MOREX_5H01G724300

Cell wall organisation > pectin > rhamnogalacturonan I > modification and degradation (32):
- Horvu_MOREX_1H01G022200
- Horvu_MOREX_1H01G049100
- Horvu_MOREX_1H01G414500
- Horvu_MOREX_1H01G489700
- Horvu_MOREX_1H01G517700
- Horvu_MOREX_1H01G525600
- Horvu_MOREX_2H01G107100
- Horvu_MOREX_2H01G528000
- Horvu_MOREX_2H01G555900
- Horvu_MOREX_2H01G718400
- Horvu_MOREX_3H01G301800
- Horvu_MOREX_3H01G501300
- Horvu_MOREX_3H01G693400
- Horvu_MOREX_4H01G024800
- Horvu_MOREX_4H01G079100
- Horvu_MOREX_4H01G172800
- Horvu_MOREX_4H01G176100
- Horvu_MOREX_4H01G186600
- Horvu_MOREX_4H01G280700
- Horvu_MOREX_4H01G344700
- Horvu_MOREX_4H01G347000
- Horvu_MOREX_4H01G392100
- Horvu_MOREX_4H01G428600
- Horvu_MOREX_5H01G223400
- Horvu_MOREX_5H01G244600
- Horvu_MOREX_5H01G249800
- Horvu_MOREX_6H01G259300
- Horvu_MOREX_6H01G371400
- Horvu_MOREX_6H01G464900
- Horvu_MOREX_7H01G049800
- Horvu_MOREX_7H01G348700
- Horvu_MOREX_7H01G503500
